# Aminoacyl-tRNA biosynthesis - Aspergillus chevalieri
KEGG pathway ache00970
Organism: Aspergillus chevalieri (Eukaryotes > Fungi > Ascomycetes > Eurotiomycetes)
Derived from the reference map by orthology, which does not show that the pathway is active here.
Only part of this genome's gene assignments is listed here.
Class: Genetic Information Processing > Translation

Reactions
- L-Tyrosine => L-Tyrosyl-tRNA(Tyr). ATP + L-Tyrosine + tRNA(Tyr) <=> AMP + Diphosphate + L-Tyrosyl-tRNA(Tyr) (R02918, EC 6.1.1.1). Catalysed by tyrosyl-tRNA synthetase: MSY1 (ACHE_11408A), ACHE_41186S.
- L-Alanine => L-Alanyl-tRNA. ATP + L-Alanine + tRNA(Ala) <=> AMP + Diphosphate + L-Alanyl-tRNA (R03038, EC 6.1.1.7). Catalysed by alanyl-tRNA synthetase: ALA1 (ACHE_60733A).
- L-Arginine => L-Arginyl-tRNA(Arg). ATP + L-Arginine + tRNA(Arg) <=> AMP + Diphosphate + L-Arginyl-tRNA(Arg) (R03646, EC 6.1.1.19). Catalysed by arginyl-tRNA synthetase: ACHE_50478A.
- L-Asparagine => L-Asparaginyl-tRNA(Asn). ATP + L-Asparagine + tRNA(Asn) <=> AMP + Diphosphate + L-Asparaginyl-tRNA(Asn) (R03648, EC 6.1.1.22). Catalysed by asparaginyl-tRNA synthetase: SLM5 (ACHE_20907S).
- L-Asparaginyl-tRNA(Asn) => L-Aspartyl-tRNA(Asn). L-Asparaginyl-tRNA(Asn) + L-Glutamate + Orthophosphate + ADP <=> L-Aspartyl-tRNA(Asn) + L-Glutamine + ATP + H2O (R04212, EC 6.3.5.6). Catalysed by aspartyl-tRNA(Asn)/glutamyl-tRNA(Gln) amidotransferase subunit A: HER2 (ACHE_40280S); aspartyl-tRNA(Asn)/glutamyl-tRNA(Gln) amidotransferase subunit B: ACHE_21126A.
- L-Cysteine => L-Cysteinyl-tRNA(Cys). ATP + L-Cysteine + tRNA(Cys) <=> AMP + Diphosphate + L-Cysteinyl-tRNA(Cys) (R03650, EC 6.1.1.16). Catalysed by cysteinyl-tRNA synthetase: ACHE_60886S.
- L-Glutamine => Glutaminyl-tRNA. ATP + L-Glutamine + tRNA(Gln) <=> AMP + Diphosphate + Glutaminyl-tRNA (R03652, EC 6.1.1.18). Catalysed by glutaminyl-tRNA synthetase: ACHE_30045A.
- Glutaminyl-tRNA => L-Glutamyl-tRNA(Gln). Glutaminyl-tRNA + L-Glutamate + Orthophosphate + ADP <=> L-Glutamyl-tRNA(Gln) + L-Glutamine + ATP + H2O (R03905, EC 6.3.5.7). Catalysed by aspartyl-tRNA(Asn)/glutamyl-tRNA(Gln) amidotransferase subunit A: HER2; aspartyl-tRNA(Asn)/glutamyl-tRNA(Gln) amidotransferase subunit B: ACHE_21126A.
- Glycine => Glycyl-tRNA(Gly). ATP + Glycine + tRNA(Gly) <=> AMP + Diphosphate + Glycyl-tRNA(Gly) (R03654, EC 6.1.1.14). Catalysed by glycyl-tRNA synthetase: GRS1 (ACHE_20459A).
- L-Histidine => L-Histidyl-tRNA(His). ATP + L-Histidine + tRNA(His) <=> AMP + Diphosphate + L-Histidyl-tRNA(His) (R03655, EC 6.1.1.21). Catalysed by histidyl-tRNA synthetase: HTS1 (ACHE_10337S).
- L-Isoleucine => L-Isoleucyl-tRNA(Ile). ATP + L-Isoleucine + tRNA(Ile) <=> AMP + Diphosphate + L-Isoleucyl-tRNA(Ile) (R03656, EC 6.1.1.5). Catalysed by isoleucyl-tRNA synthetase: ILS1 (ACHE_30479S), ISM1 (ACHE_70637A).
- L-Leucine => L-Leucyl-tRNA. ATP + L-Leucine + tRNA(Leu) <=> AMP + Diphosphate + L-Leucyl-tRNA (R03657, EC 6.1.1.4). Catalysed by leucyl-tRNA synthetase: CDC60 (ACHE_10487A), NAM2 (ACHE_50232S).
- L-Lysine => L-Lysyl-tRNA. ATP + L-Lysine + tRNA(Lys) <=> AMP + Diphosphate + L-Lysyl-tRNA (R03658, EC 6.1.1.6). Catalysed by lysyl-tRNA synthetase, class II: ACHE_11652S, KRS1 (ACHE_80535S).
- L-Methionine => L-Methionyl-tRNA. ATP + L-Methionine + tRNA(Met) <=> AMP + Diphosphate + L-Methionyl-tRNA (R03659, EC 6.1.1.10). Catalysed by methionyl-tRNA synthetase: RAR1 (ACHE_30981A), MSM1 (ACHE_70799S).
- L-Methionyl-tRNA + 10-Formyltetrahydrofolate <=> Tetrahydrofolate + N-Formylmethionyl-tRNA (R03940, EC 2.1.2.9). Catalysed by methionyl-tRNA formyltransferase: FMT1 (ACHE_11159A).
- L-Phenylalanine => L-Phenylalanyl-tRNA(Phe). ATP + L-Phenylalanine + tRNA(Phe) <=> AMP + Diphosphate + L-Phenylalanyl-tRNA(Phe) (R03660, EC 6.1.1.20). Catalysed by phenylalanyl-tRNA synthetase alpha chain: FRS2 (ACHE_20711A), ACHE_40806A; phenylalanyl-tRNA synthetase beta chain: FRS1 (ACHE_11002A).
- L-Proline => L-Prolyl-tRNA(Pro). ATP + L-Proline + tRNA(Pro) <=> AMP + Diphosphate + L-Prolyl-tRNA(Pro) (R03661, EC 6.1.1.15). Catalysed by prolyl-tRNA synthetase: ACHE_30126S, ACHE_60402S.
- L-Serine => L-Seryl-tRNA(Ser). ATP + L-Serine + tRNA(Ser) <=> AMP + Diphosphate + L-Seryl-tRNA(Ser) (R03662, EC 6.1.1.11). Catalysed by seryl-tRNA synthetase: SES1 (ACHE_11233A), DIA4 (ACHE_20267A).
- L-Threonine => L-Threonyl-tRNA(Thr). ATP + L-Threonine + tRNA(Thr) <=> AMP + Diphosphate + L-Threonyl-tRNA(Thr) (R03663, EC 6.1.1.3). Catalysed by threonyl-tRNA synthetase: THS1 (ACHE_10411A), ACHE_30753S.
- L-Tryptophan => L-Tryptophanyl-tRNA(Trp). ATP + L-Tryptophan + tRNA(Trp) <=> AMP + Diphosphate + L-Tryptophanyl-tRNA(Trp) (R03664, EC 6.1.1.2). Catalysed by tryptophanyl-tRNA synthetase: ACHE_40528S, MSW1 (ACHE_50276S).
- L-Valine => L-Valyl-tRNA(Val). ATP + L-Valine + tRNA(Val) <=> AMP + Diphosphate + L-Valyl-tRNA(Val) (R03665, EC 6.1.1.9). Catalysed by valyl-tRNA synthetase: VAS1 (ACHE_60633S).
- L-Aspartate => L-Aspartyl-tRNA(Asp). tRNA(Asp) + L-Aspartate + ATP <=> L-Aspartyl-tRNA(Asp) + Diphosphate + AMP (R05577, EC 6.1.1.12). Catalysed by aspartyl-tRNA synthetase: ACHE_11412S; aspartyl-tRNA synthetase: ACHE_20832A; ergosteryl-3beta-O-L-aspartate synthase: ACHE_11809S.
- L-Glutamate => L-Glutamyl-tRNA(Glu). tRNA(Glu) + L-Glutamate + ATP <=> L-Glutamyl-tRNA(Glu) + Diphosphate + AMP (R05578, EC 6.1.1.17). Catalysed by glutamyl-tRNA synthetase: MSE1 (ACHE_60372S), ACHE_60874S.
- L-Serine => L-Seryl-tRNA(Sec). ATP + L-Serine + tRNA(Sec) <=> AMP + Diphosphate + L-Seryl-tRNA(Sec) (R08218, EC 6.1.1.11). Catalysed by seryl-tRNA synthetase: SES1, DIA4.

Other genes on the map
- ACHE_t50019S: tRNA-Ile [K14227]
- ACHE_t80019S: tRNA-Ile [K14227]
- ACHE_t20007S: tRNA-Trp [K14235]
- ACHE_t50002A: tRNA-Trp [K14235]
- ACHE_t10019A: tRNA-Tyr [K14236]
- ACHE_t10020A: tRNA-Tyr [K14236]
